7-cyano-7-deazaguanine biosynthesis in Neptunicella marina

Class: Purine metabolism. Proteins placed by automatic annotation (unreviewed entries).

Member: 6-carboxytetrahydropterin synthase (EC 4.1.2.50). Genes: H8B19_01855 (A0A8J6LVI5)
  7,8-dihydroneopterin 3'-triphosphate + H2O = 6-carboxy-5,6,7,8-tetrahydropterin + triphosphate + acetaldehyde + 2 H(+) [RHEA:27966]
Member: 7-carboxy-7-deazaguanine synthase (EC 4.3.99.3). Genes: queE (H8B19_13025, A0A8J6M037)
  6-carboxy-5,6,7,8-tetrahydropterin + H(+) = 7-carboxy-7-carbaguanine + NH4(+) [RHEA:27974]
Member: 7-cyano-7-deazaguanine synthase (EC 6.3.4.20). Genes: queC (H8B19_13030, A0A8J6M5X1)
  7-carboxy-7-carbaguanine + NH4(+) + 2 ATP = 7-cyano-7-carbaguanine + 2 AMP + 2 diphosphate + 2 H(+) [RHEA:27982]
